# Pinene, camphor and geraniol degradation - Paenibacillus lycopersici
KEGG pathway plyc00907
Organism: Paenibacillus lycopersici (Prokaryotes > Bacteria > Bacilli > Paenibacillus)
The steps and any description are KEGG's general ones. This genome's genes are matched to them by orthology.
Class: Metabolism > Metabolism of terpenoids and polyketides

## Reactions
  7-Methyl-3-oxo-6-octenoyl-CoA => 5-Methylhex-4-enoyl-CoA. 7-Methyl-3-oxo-6-octenoyl-CoA + CoA <=> 5-Methylhex-4-enoyl-CoA + Acetyl-CoA (R08091, EC 2.3.1.16). Catalysed by acetyl-CoA acyltransferase: GXP70_04095.
  5-Methyl-3-oxo-4-hexenoyl-CoA => 3-Methylcrotonyl-CoA. 5-Methyl-3-oxo-4-hexenoyl-CoA + CoA <=> 3-Methylcrotonyl-CoA + Acetyl-CoA (R08095, EC 2.3.1.16). Catalysed by acetyl-CoA acyltransferase: GXP70_04095.
